AGORA2 Erysipelatoclostridium ramosum ERR171271: Citric acid cycle
Organism: Erysipelatoclostridium ramosum ERR171271
14 reactions and 7 genes.

1. aconitase (half-reaction A, Citrate hydro-lyase), EC 4.2.1.3
   Citrate <-> cis-Aconitate + H2O  (cytosol)
   Genes: unknown gene and ERR171271.contigs.RAST.CDS.2787

2. aconitase (half-reaction B, Isocitrate hydro-lyase), EC 4.2.1.3
   cis-Aconitate + H2O <-> Isocitrate  (cytosol)
   Genes: ERR171271.contigs.RAST.CDS.2787 and unknown gene

3. isocitrate dehydrogenase NAD, EC 1.1.1.41
   Isocitrate + NAD+ <-> 2-Oxoglutarate + CO2 + NADH  (cytosol)
   Genes: ERR171271.contigs.RAST.CDS.2788

4. isocitrate dehydrogenase (NADP), EC 1.1.1.42
   Isocitrate + NADP+ <-> 2-Oxoglutarate + CO2 + NADPH  (cytosol)

5. Oxaloacetate synthase, reversible, EC 2.3.3.1, 2.3.3.3, 4.1.3.7
   Citrate + CoA + H+ <-> Acetyl-CoA + H2O + Oxaloacetate  (cytosol)
   Genes: ERR171271.contigs.RAST.CDS.3797

6. Malate Dehydrogenase, EC 1.1.1.299, 1.1.1.37
   L-malate + NAD+ <-> H+ + NADH + Oxaloacetate  (cytosol)
   Genes: ERR171271.contigs.RAST.CDS.3371

7. phosphoenolpyruvate carboxykinase, EC 4.1.1.49
   ATP + Oxaloacetate <-> ADP + CO2 + Phosphoenolpyruvate  (cytosol)
   Genes: ERR171271.contigs.RAST.CDS.3442

8. succinate dehyrdogenase, EC 1.3.99.1
   FADH2 + Ubiquinone-8 <-> FAD + Ubiquinol-8  (cytosol)

9. fumarate reductase, EC 1.3.99.1
   Fumarate + Menaquinol 8 -> Menaquinone 8 + Succinate  (cytosol)

10. succinate dehydrogenase, EC 1.3.5.2
   FAD + Succinate <-> FADH2 + Fumarate  (cytosol)

11. fumarate reductase, EC 1.3.99.1
   2-Demethylmenaquinol 8 + Fumarate -> 2-Demethylmenaquinone 8 + Succinate  (cytosol)

12. succinate dehydrogenase (irreversible), EC 1.3.5.2
   Ubiquinone-8 + Succinate -> Fumarate + Ubiquinol-8  (cytosol)

13. fumarate reductase, EC 1.3.99.1
   Fumarate + Ubiquinol-8 -> Ubiquinone-8 + Succinate  (cytosol)

14. Fumarase, EC 4.2.1.2
   Fumarate + H2O <-> L-malate  (cytosol)
   Genes: ERR171271.contigs.RAST.CDS.683 or ERR171271.contigs.RAST.CDS.682